Fatty acid beta-oxidation in Mariprofundus ferrooxydans PV-1

Class: Lipid metabolism. Proteins placed by automatic annotation (unreviewed entries).

Member: long-chain-acyl-CoA dehydrogenase (EC 1.3.8.8); medium-chain acyl-CoA dehydrogenase (EC 1.3.8.7). Genes: SPV1_04163 (Q0F3F8)
  a long-chain 2,3-saturated fatty acyl-CoA + oxidized [electron-transfer flavoprotein] + H(+) = a long-chain (2E)-enoyl-CoA + reduced [electron-transfer flavoprotein] [RHEA:17721]
  a medium-chain 2,3-saturated fatty acyl-CoA + oxidized [electron-transfer flavoprotein] + H(+) = a medium-chain (2E)-enoyl-CoA + reduced [electron-transfer flavoprotein] [RHEA:14477]
Member: 3-hydroxyacyl-CoA dehydrogenase (EC 1.1.1.35). Genes: SPV1_00552 (Q0EXX8)
  a (3S)-3-hydroxyacyl-CoA + NAD(+) = a 3-oxoacyl-CoA + NADH + H(+) [RHEA:22432]
